Reactions with no subsystem in Lentzea guizhouensis DHS C013
Subsystem of EMBL GEMs Lentzea guizhouensis DHS C013, a genome-scale metabolic model of Lentzea guizhouensis DHS C013. It holds 22 reactions and 19 genes.

- NAD+ + 1-Propanol ⇌ H+ + NADH + Propanal in the cytosol. Alcohol dehydrogenase (propanol) (EC 1.1.1.202), encoded by WP_083268855.1.
- Arsenate + Reduced thioredoxin → Arsenite + H2O + Oxidized thioredoxin in the cytosol. Arsenate reductase (thioredoxin) (EC 1.20.4.4), encoded by WP_065921458.1.
- L-Homocysteine + L-Serine → H2O + L Cystathionine in the cytosol. Cystathionine b synthase, no gene assigned.
- H2O + L Cystathionine → 2-Oxobutanoate + L-Cysteine + Ammonium in the cytosol. Cystathionine g lyase, encoded by WP_065916625.1.
- L-Cysteine + H+ + NADPH → L-Alanine + Hydrogen sulfide + NADP+ in the cytosol. Cysteine lyase (nadph), encoded by WP_065916883.1.
- 0.000215957 10-Formyltetrahydrofolate + 0.497466 L-Alanine + 0.000215957 S-Adenosyl-L-methionine + 0.286451 L-Arginine + 0.233442 L-Asparagine + 0.233442 L-Aspartate + 52.4155 ATP + 0.00504062 Calcium + 0.00504062 Chloride + 0.000557809 CoA + 9.68419e-05 Co2+ + 0.129292 CTP + 0.000686609 Cu2+ + 0.0886878 L-Cysteine + 0.0253397 DATP + 0.0261638 DCTP + 0.0261638 DGTP + 0.0253397 DTTP + 0.000215957 FAD + 0.00650293 Fe2+ + 0.00756142 Fe3+ + 0.254849 L-Glutamine + 0.254849 L-Glutamate + 0.59329 Glycine + 0.208303 GTP + 47.0666 H2O + 0.0917461 L-Histidine + 0.281354 L-Isoleucine + 0.189029 Potassium + 0.436303 L-Leucine + 0.332324 L-Lysine + 0.148832 L-Methionine + 0.00840103 Magnesium + 0.000215957 5,10-Methylenetetrahydrofolate + 0.000669178 Mn2+ + 9.68419e-05 Menaquinol 8 + 0.00177318 NAD+ + 0.000432883 NADP+ + 0.179414 L-Phenylalanine + 0.214074 L-Proline + 0.000215957 Pyridoxal 5'-phosphate + 0.000215957 Riboflavin + 0.208977 L-Serine + 0.004201 Sulfate + 0.000215957 5,6,7,8-Tetrahydrofolate + 0.000215957 Thiamine diphosphate + 0.245675 L-Threonine + 0.0550478 L-Tryptophan + 0.133541 L-Tyrosine + 0.0968419 Undecaprenyl-diphospho-N-acetylmuramoyl-(N-acetylglucosamine)-L-ala-D-glu-meso-2,6-diaminopimeloyl-D-ala-D-ala + 0.139553 UTP + 0.409798 L-Valine + 0.000330231 Zinc → 52.2462 ADP + 52.2462 H+ + 52.242 Phosphate + 0.749462 Diphosphate in the cytosol. Biomass reaction, no gene assigned.
- (S)-3-Hydroxydodecanoyl-CoA ⇌ H2O + Trans Dodec 2 enoyl CoA in the cytosol. 3 hydroxyacyl CoA dehydratase  3 hydroxydodecanoyl CoA, encoded by WP_065916548.1 or WP_065917361.1.
- Reduced FMN + NADP+ → FMN + H+ + NADPH in the cytosol. NAD(P)H-flavin oxidoreductase (EC 1.5.1.39), encoded by WP_065918068.1.
- Acetoacetyl-CoA + H+ + NADH ⇌ NAD+ + S 3 Hydroxybutyryl CoA in the cytosol. 3 hydroxyacyl CoA dehydrogenase  acetoacetyl CoA, encoded by WP_065918876.1.
- S 3 Hydroxybutyryl CoA ⇌ Crotonoyl-CoA + H2O in the cytosol. 3 hydroxyacyl CoA dehydratase  3 hydroxybutanoyl CoA, encoded by WP_065916548.1 or WP_065917361.1.
- 4-Hydroxy-2-oxopentanoate → Acetaldehyde + Pyruvate in the cytosol. HOPNTAL3 (EC 4.1.3.39), encoded by WP_065920081.1.
- (S)-2-Acetolactate + H+ + NADPH → (R)-2,3-Dihydroxy-3-methylbutanoate + NADP+ in the cytosol. Acetohydroxy acid isomeroreductase (EC 1.1.1.86), encoded by WP_065916604.1.
- 3-Oxohexanoyl-CoA + CoA → Acetyl-CoA + Butanoyl-CoA in the cytosol. 3-ketoacyl-CoA thiolase (EC 2.3.1.9), encoded by WP_065914762.1 or WP_065915611.1 or WP_065919160.1 or WP_065919397.1.
- Acetoacetyl-CoA + Acetyl-CoA + H2O → CoA + H+ + Hydroxymethylglutaryl CoA in the cytosol. Hydroxymethylglutaryl CoA synthase (ir) (EC 2.3.3.10), no gene assigned.
- 3-Oxooctanoyl-CoA + CoA → Acetyl-CoA + Hexanoyl-CoA (n-C6:0CoA) in the cytosol. 3-ketoacyl-CoA thiolase (EC 2.3.1.9), encoded by WP_065914762.1 or WP_065915611.1 or WP_065919160.1 or WP_065919397.1.
- 3-Oxodecanoyl-CoA + CoA → Acetyl-CoA + Octanoyl-CoA (n-C8:0CoA) in the cytosol. 3-ketoacyl-CoA thiolase (EC 2.3.1.9), encoded by WP_065914762.1 or WP_065915611.1 or WP_065919160.1 or WP_065919397.1.
- 3-Oxododecanoyl-CoA + CoA → Acetyl-CoA + Decanoyl-CoA (n-C10:0CoA) in the cytosol. 3-ketoacyl-CoA thiolase (EC 2.3.1.9), encoded by WP_065914762.1 or WP_065915611.1 or WP_065919160.1 or WP_065919397.1.
- 3-Oxotetradecanoyl-CoA + CoA → Acetyl-CoA + Dodecanoyl-CoA (n-C12:0CoA) in the cytosol. 3-ketoacyl-CoA thiolase (EC 2.3.1.9), encoded by WP_065914762.1 or WP_065915611.1 or WP_065919160.1 or WP_065919397.1.
- 3-Oxohexadecanoyl-CoA + CoA → Acetyl-CoA + Tetradecanoyl-CoA (n-C14:0CoA) in the cytosol. 3-ketoacyl-CoA thiolase (EC 2.3.1.9), encoded by WP_065914762.1 or WP_065915611.1 or WP_065919160.1 or WP_065919397.1.
- H+ + NADH + O2 → Hydrogen peroxide + NAD+ in the cytosol. NADH oxidase (EC 1.6.3.3), encoded by WP_065915386.1 and WP_065917853.1.
- 3-Phospho-D-glycerate ⇌ D-Glycerate 2-phosphate in the cytosol. Phosphoglycerate mutase (EC 5.4.2.12), encoded by WP_065913843.1 or WP_065914910.1.
- D-Glucose 6-phosphate + H2O → D-Glucose + Phosphate in the cytosol. PPGKr (EC 3.1.3.9), encoded by WP_065913347.1.

Genes: WP_083268855.1, WP_065921458.1, WP_065916883.1, WP_065916625.1, WP_065916548.1, WP_065917361.1, WP_065918068.1, WP_065918876.1, WP_065920081.1, WP_065916604.1, WP_065914762.1, WP_065915611.1, WP_065919160.1, WP_065919397.1, WP_065915386.1, WP_065917853.1, WP_065913843.1, WP_065914910.1, WP_065913347.1